Carbohydrate-active enzymes of one genome, by CAZy family (locus or protein name [GenBank protein]).
Glycoside Hydrolases (GH) in 72 proteins; GlycosylTransferases (GT) in 46 proteins; Polysaccharide Lyases (PL) in 1 proteins; Carbohydrate Esterases (CE) in 5 proteins; Auxiliary Activitys (AA) in 1 proteins; Carbohydrate-Binding Modules (CBM) in 14 proteins

GH1 (6): AB285_21830 [AKL53862.1]; AB285_15720 [AKL52742.1]; AB285_16240 [AKL52840.1]; AB285_05755 [AKL50893.1]; AB285_14460 [AKL52512.1]; AB285_16535 [AKL52898.1]
GH2 (3): AB285_03975 (LacZ) [AKL50565.1]; AB285_17345 (LacZ) [AKL53042.1]; AB285_14300 (EbgA) [AKL52481.1]
GH3 (3): AB285_08050 [AKL51320.1]; AB285_07170 [AKL51159.1]; AB285_13240 [AKL52282.1]
GH4 (4): AB285_07865 [AKL51285.1]; AB285_14655 [AKL52549.1]; AB285_21460 [AKL53798.1]; AB285_03730 [AKL50518.1]
GH5 (1): AB285_01635 [AKL50130.1]
GH8 (1): AB285_20725 [AKL53668.1]
GH13 (6): AB285_01380 [AKL50085.1]; AB285_10510 [AKL51780.1]; AB285_09840 [AKL51653.1]; AB285_16385 [AKL52869.1]; AB285_20885 (MalS) [AKL53693.1]; AB285_12375 [AKL52118.1]
GH18+CBM5+CBM5 (1): AB285_06130 [AKL50965.1]
GH19 (1): AB285_12170 [AKL52083.1]
GH19+CBM73 (1): AB285_06140 [AKL50967.1]
GH20 (1): AB285_01400 [AKL50087.1]
GH23 (6): AB285_00170 [AKL49862.1]; AB285_02105 [AKL50217.1]; AB285_16865 (MltC) [AKL52961.1]; AB285_11325 [AKL51928.1]; AB285_06135 [AKL50966.1]; AB285_14795 [AKL52576.1]
GH23+CBM50+CBM50 (1): AB285_03150 (MltD) [AKL50413.1]
GH24 (3): AB285_17795 [AKL53129.1]; AB285_23435 [AKL54150.1]; AB285_20660 (fragment) [AKL53656.1]
GH31 (4): AB285_22265 [AKL53941.1]; AB285_05780 [AKL50898.1]; AB285_19345 [AKL53413.1]; AB285_07385 [AKL51201.1]
GH32 (1): AB285_09925 [AKL51670.1]
GH36 (2): AB285_19205 [AKL53386.1]; AB285_18230 [AKL53210.1]
GH37 (2): AB285_20645 (TreF) [AKL53653.1]; AB285_11310 (TreA) [AKL51925.1]
GH38 (2): AB285_01365 [AKL50084.1]; AB285_05245 [AKL50799.1]
GH43 (1): AB285_02625 [AKL50319.1]
GH43+CBM91 (1): AB285_01470 [AKL50101.1]
GH63 (1): AB285_14320 [AKL52484.1]
GH65 (1): AB285_10475 [AKL51774.1]
GH73 (2): AB285_07035 (FlgJ) [AKL51133.1]; AB285_20880 [AKL53692.1]
GH77 (1): AB285_20055 (MalQ) [AKL53545.1]
GH88 (1): AB285_17460 [AKL53064.1]
GH102 (1): AB285_16110 (MltA) [AKL52817.1]
GH103 (1): AB285_15640 [AKL52726.1]
GH105 (1): AB285_11755 [AKL54319.1]
GH108 (1): AB285_07515 [AKL51221.1]
GH127 (1): AB285_20955 [AKL53707.1]
GH154 (1): AB285_17470 [AKL53066.1]
GH186 (2): AB285_06880 (MdoG) [AKL51104.1]; AB285_09380 (MdoD) [AKL51568.1]
GHnc (1): AB285_07120 [AKL51149.1]
GT1 (1): AB285_05730 [AKL50889.1]
GT2 (12): AB285_12840 [AKL52205.1]; AB285_20365 [AKL53603.1]; AB285_22490 [AKL53985.1]; AB285_06885 [AKL51105.1]; AB285_22420 [AKL53971.1]; AB285_22445 [AKL53976.1]; AB285_10780 (fragment) [AKL54307.1]; AB285_17080 [AKL52997.1]; AB285_20440 [AKL53617.1]; AB285_22410 [AKL53969.1]; AB285_12935 [AKL52224.1]; AB285_12915 [AKL52220.1]
GT4 (7): AB285_22485 [AKL53984.1]; AB285_22425 [AKL53972.1]; AB285_12860 [AKL52209.1]; AB285_12820 [AKL52202.1]; AB285_12825 [AKL52203.1]; AB285_12890 [AKL52215.1]; AB285_22430 [AKL53973.1]
GT5 (1): AB285_20100 (GlgA) [AKL53553.1]
GT8 (1): AB285_01805 [AKL50162.1]
GT9 (4): AB285_22460 [AKL53979.1]; AB285_12020 [AKL52058.1]; AB285_22455 [AKL53978.1]; AB285_22435 [AKL53974.1]
GT17 (1): AB285_08870 [AKL51474.1]
GT19 (1): AB285_03000 (LpxB) [AKL50390.1]
GT20 (1): AB285_11875 [AKL52032.1]
GT26 (1): AB285_22610 [AKL54008.1]
GT28 (1): AB285_02525 (MurG) [AKL50301.1]
GT30 (1): AB285_22415 [AKL53970.1]
GT35 (2): AB285_20060 [AKL53546.1]; AB285_20095 [AKL53552.1]
GT51 (4): AB285_19960 (MrcA) [AKL53527.1]; AB285_18545 (MtgA) [AKL53267.1]; AB285_02825 (MrcB) [AKL50358.1]; AB285_14640 [AKL52546.1]
GT56 (1): AB285_22600 [AKL54006.1]
GT83 (1): AB285_20425 (ArnT) [AKL53614.1]
GT119 (2): AB285_02520 [AKL50300.1]; AB285_04905 [AKL50744.1]
GT120 (1): AB285_22605 [AKL54007.1]
GT121 (1): AB285_01810 [AKL50163.1]
GTnc (2): AB285_12925 [AKL52222.1]; AB285_07535 [AKL51225.1]
PL22 (1): AB285_16315 [AKL52855.1]
CE4+GH153 (1): AB285_17075 (PgaB) [AKL52996.1]
CE8 (1): AB285_05420 [AKL50829.1]
CE9 (2): AB285_18205 [AKL53205.1]; AB285_05055 (NagA) [AKL50766.1]
CE11 (1): AB285_02555 (LpxC) [AKL50307.1]
AA10+CBM73 (1): AB285_01405 [AKL50088.1]
CBM34+GH13 (1): AB285_03600 [AKL50494.1]
CBM48+GH13 (3): AB285_20110 [AKL53555.1]; AB285_09845 [AKL51654.1]; AB285_09835 [AKL51652.1]
CBM50 (4): AB285_11665 [AKL51992.1]; AB285_15855 (NlpD) [AKL52768.1]; AB285_17455 [AKL53063.1]; AB285_16465 [AKL52884.1]
CBMnc+GH13 (1): AB285_20115 [AKL53556.1]

This is Enterobacter cloacae CAV1669.